# NF-kappa B signaling pathway - Physeter macrocephalus (sperm whale)
KEGG pathway pcad04064
Organism: Physeter macrocephalus (sperm whale) (Eukaryotes > Animals > Mammals > Artiodactyla)
Derived from the reference map by orthology, which does not show that the pathway is active here.
Class: Environmental Information Processing > Signal transduction

Nuclear factor-kappa B (NF-kappa B) is the generic name of a family of transcription factors that function as dimers and regulate genes involved in immunity, inflammation and cell survival. There are several pathways leading to NF-kappa B-activation. The canonical pathway is induced by tumour necrosis factor-alpha (TNF-alpha), interleukin-1 (IL-1) or byproducts of bacterial and viral infections. This pathway relies on IKK- mediated IkappaB-alpha phosphorylation on Ser32 and 36, leading to its degradation, which allows the p50/p65 NF-kappa B dimer to enter the nucleus and activate gene transcription. Atypical pathways are IKK-independent and rely on phosphorylation of IkappaB-alpha on Tyr42 or on Ser residues in IkappaB-alpha PEST domain. The non-canonical pathway is triggered by particular members of the TNFR superfamily, such as lymphotoxin-beta (LT-beta) or BAFF. It involves NIK and IKK-alpha-mediated p100 phosphorylation and processing to p52, resulting in nuclear translocation of p52/RelB heterodimers.

[Interactions and regulation (reference wiring, genes placed by orthology)]
  ZAP70 activates LAT by phosphorylation.
  LAT activates PLCG1.
  PRKCQ activates CARD10/CARD11/CARD14 by phosphorylation.
  IL1B activates IL1R1.
  IL1R1 activates the complex of IRAK1/IRAK4 + MYD88 + TRAF6.
  The complex of IRAK1/IRAK4 + MYD88 + TRAF6 activates the complex of TAB1/TAB2/TAB3 + MAP3K7.
  SYK activates BTK by phosphorylation.
  The complex of BTK + BLNK activates PLCG2.
  PRKCB activates CARD10/CARD11/CARD14 by phosphorylation.
  TNF activates TNFRSF1A.
  TNFRSF1A activates the complex of TRAF2/TRAF5 + RIPK1 + TRADD.
  The complex of TRAF2/TRAF5 + RIPK1 + TRADD activates the complex of TAB1/TAB2/TAB3 + MAP3K7.
  EDA activates EDAR.
  EDAR binds EDARADD.
  EDARADD binds TRAF6.
  TRAF6 activates the complex of TAB1/TAB2/TAB3 + MAP3K7.
  EDA activates EDA2R.
  EDA2R binds the complex of TRAF3 + TRAF6.
  The complex of TRAF3 + TRAF6 activates the complex of TAB1/TAB2/TAB3 + MAP3K7.
  BIRC3/BIRC2 ubiquitinates RIPK1.
  CYLD inhibits TRAF6.
  MAP3K7 activates IKBKB by phosphorylation.
  IKBKB phosphorylates NFKBIA.
  NFKBIA dissociates from the complex of NFKB1 + RELA.
  The complex of NFKB1 + RELA induces expression of BIRC3/BIRC2, XIAP, BCL2L1, BCL2, GADD45A/GADD45G/GADD45B, TRAF1/TRAF2, BCL2A1, NFKB2, CXCL8, IL1B, TNF, TNFAIP3, NFKBIA, PTGS2, 102996463 [CCL4], 102981375 [CXCL1_2_3]/102982314 [CXCL1_2_3]/112062060 [CXCL1_2_3] and VCAM1/102979086 [VCAM1].
  NFKB1 induces expression of CFLAR.
  CD14 activates TLR4.
  TLR4 activates the complex of TIRAP + MYD88 and the complex of TICAM2 + TICAM1.
  The complex of TICAM2 + TICAM1 activates the complex of RIPK1 + TRAF6.
  The complex of RIPK1 + TRAF6 activates the complex of TAB1/TAB2/TAB3 + MAP3K7.
  The complex of TIRAP + MYD88 activates the complex of IRAK1/IRAK4 + TRAF6.
  The complex of IRAK1/IRAK4 + TRAF6 activates the complex of TAB1/TAB2/TAB3 + MAP3K7.
  TRIM25/102980110 [TRIM25] ubiquitinates RIGI.
  RIGI activates TRAF2/TRAF6.
  TRAF2/TRAF6 activates the complex of TAB1/TAB2/TAB3 + MAP3K7.
  PPP1R13L inhibits RELA.
  CD40LG activates CD40.
  CD40 binds TRAF6 and the complex of TRAF2 + TRAF3.
  The complex of TRAF2 + TRAF3 activates MAP3K14.
  MAP3K14 activates CHUK by phosphorylation.
  CHUK activates NFKB2 by phosphorylation.
  BIRC3/BIRC2 ubiquitinates TRAF3.
  CSNK2A1 group (CSNK2A1, CSNK2A2, CSNK2B, 102975161 [CSNK2A]) phosphorylates NFKBIA.
  NFKBIA dissociates from the complex of NFKB1 + RELA.
  The complex of NFKB1 + RELA induces expression of BCL2L1 and BCL2A1.
  NFKBIA dissociates from the complex of NFKB1 + RELA.
  The complex of NFKB1 + RELA induces expression of PLAU and BCL2L1.
  TNFSF11 activates TNFRSF11A.
  TNFRSF11A binds the complex of TRAF6 + TRAF2.
  The complex of TRAF6 + TRAF2 activates MAP3K14 and the complex of TAB1/TAB2/TAB3 + MAP3K7.
  The complex of LTA + LTB activates LTBR.
  LTBR binds the complex of TRAF2 + TRAF5 and the complex of TRAF2 + TRAF3.
  The complex of TRAF2 + TRAF5 activates MAP3K14.
  MAP3K14 activates the complex of TAB1/TAB2/TAB3 + MAP3K7.
  The complex of TRAF2 + TRAF3 activates MAP3K14.
  TNFSF14 activates LTBR.
  TNFSF13B activates TNFRSF13C.
  TNFRSF13C binds the complex of TRAF2 + TRAF3.
  The complex of TRAF2 + TRAF3 activates MAP3K14 and BTK.
  BTK activates the complex of IKBKG/114485485 [IKBKG] + CHUK + IKBKB.
  EDA2R binds the complex of TRAF3 + TRAF6.
  The complex of TRAF3 + TRAF6 activates MAP3K14.
  The complex of RELB + NFKB2 induces expression of CCL19, CCL21, CXCL12, TNFSF13B and ICAM1.

[Genes]
  NFKBIA (102973672): NF-kappa-B inhibitor alpha [K04734]
  IL1R1 (102973768): interleukin-1 receptor type 1 isoform X1 [K04386]
  102973769: SUMO-conjugating enzyme UBC9-B [K10577]
  MYD88 (102974002): myeloid differentiation primary response protein MyD88 isoform X1 [K04729]
  CD40LG (102974041): CD40 ligand [K03161]
  RELA (102974198): transcription factor p65 isoform X1 [K04735]
  ERC1 (102974357): ELKS/Rab6-interacting/CAST family member 1 isoform X11 [K16072]
  PRKCB (102974383): protein kinase C beta type [K19662; EC 2.7.11.13]
  PIDD1 (102974584): p53-induced death domain-containing protein 1 isoform X1 [K10130]
  TRAF3 (102974816): TNF receptor-associated factor 3 [K03174]
  GADD45A (102974987): growth arrest and DNA damage-inducible protein GADD45 alpha [K04402]
  102975161: LOW QUALITY PROTEIN: casein kinase II subunit alpha-like [K03097; EC 2.7.11.1]
  TNFSF13B (102975234): tumor necrosis factor ligand superfamily member 13B isoform X2 [K05476]
  ATM (102975752): serine-protein kinase ATM isoform X1 [K04728; EC 2.7.11.1]
  TICAM1 (102975837): TIR domain-containing adapter molecule 1 [K05842]
  CSNK2A1 (102976104): casein kinase II subunit alpha [K03097; EC 2.7.11.1]
  CSNK2B (102976606): casein kinase II subunit beta [K03115]
  IKBKB (102976706): inhibitor of nuclear factor kappa-B kinase subunit beta [K07209; EC 2.7.11.10]
  RIGI (102977378): LOW QUALITY PROTEIN: antiviral innate immune response receptor RIG-I [K12646; EC 5.6.2.6]
  CHUK (102977668): inhibitor of nuclear factor kappa-B kinase subunit alpha isoform X2 [K04467; EC 2.7.11.10]
  RELB (102977853): transcription factor RelB [K09253]
  LAT (102977886): linker for activation of T-cells family member 1 isoform X1 [K07362]
  XIAP (102978378): E3 ubiquitin-protein ligase XIAP isoform X1 [K04725; EC 2.3.2.27]
  TNFSF14 (102978396): tumor necrosis factor ligand superfamily member 14 [K05477]
  TNFSF11 (102978976): tumor necrosis factor ligand superfamily member 11 [K05473]
  102979086: vascular cell adhesion molecule 1 [K06527]
  CD40 (102979165): tumor necrosis factor receptor superfamily member 5 [K03160]
  TIRAP (102979480): toll/interleukin-1 receptor domain-containing adapter protein [K05403]
  EDARADD (102979603): ectodysplasin-A receptor-associated adapter protein isoform X1 [K23324]
  MALT1 (102979605): mucosa-associated lymphoid tissue lymphoma translocation protein 1 [K07369; EC 3.4.22.-]
  EDA2R (102979614): tumor necrosis factor receptor superfamily member 27 isoform X1 [K05163]
  PPP1R13L (102979642): relA-associated inhibitor isoform X4 [K27356]
  TRAF1 (102979844): TNF receptor-associated factor 1 [K03172]
  CXCL8 (102979960): interleukin-8 [K10030]
  102980110: LOW QUALITY PROTEIN: E3 ubiquitin-protein ligase TRIM47-like [K10652; EC 2.3.2.27]
  BCL2L1 (102980439): bcl-2-like protein 1 isoform X1 [K04570]
  BLNK (102980593): B-cell linker protein isoform X2 [K07371]
  TNFRSF1A (102980613): tumor necrosis factor receptor superfamily member 1A isoform X1 [K03158]
  IKBKG (102980964): NF-kappa-B essential modulator [K07210]
  NFKB1 (102981135): nuclear factor NF-kappa-B p105 subunit isoform X1 [K02580]
  102981375: C-X-C motif chemokine 1/2/3 [K05505]
  CFLAR (102981647): CASP8 and FADD-like apoptosis regulator isoform X1 [K04724]
  BIRC3 (102981700): baculoviral IAP repeat-containing protein 3 [K16060]
  BCL2A1 (102981932): bcl-2-related protein A1 [K02162]
  LBP (102981965): lipopolysaccharide-binding protein [K05399]
  BIRC2 (102981991): baculoviral IAP repeat-containing protein 2 isoform X1 [K16060]
  IRAK4 (102982312): interleukin-1 receptor-associated kinase 4 isoform X1 [K04733; EC 2.7.11.1]
  102982314: C-X-C motif chemokine 1/2/3 [K05505]
  LTB (102982610): lymphotoxin-beta isoform X1 [K03157]
  PTGS2 (102982708): prostaglandin G/H synthase 2 [K11987; EC 1.14.99.1]
  PRKCQ (102982768): protein kinase C theta type isoform X3 [K18052; EC 2.7.11.13]
  CCL21 (102982921): C-C motif chemokine 21 [K16062]
  TNF (102983069): tumor necrosis factor [K03156]
  TLR4 (102983076): toll-like receptor 4 isoform X1 [K10160]
  PLCG2 (102983230): 1-phosphatidylinositol 4,5-bisphosphate phosphodiesterase gamma-2 [K05859; EC 3.1.4.11]
  TAB1 (102983590): TGF-beta-activated kinase 1 and MAP3K7-binding protein 1 isoform X3 [K04403]
  NFKB2 (102983621): nuclear factor NF-kappa-B p100 subunit isoform X2 [K04469]
  LTA (102983830): lymphotoxin-alpha [K05468]
  LYN (102984630): tyrosine-protein kinase Lyn isoform X1 [K05854; EC 2.7.10.2]
  CARD14 (102985129): LOW QUALITY PROTEIN: caspase recruitment domain-containing protein 14 [K20913]
  RIPK1 (102985812): receptor-interacting serine/threonine-protein kinase 1 [K02861; EC 2.7.11.1]
  TRADD (102986061): tumor necrosis factor receptor type 1-associated DEATH domain protein isoform X1 [K03171]
  GADD45G (102986518): growth arrest and DNA damage-inducible protein GADD45 gamma [K04402]
  TRAF5 (102986959): TNF receptor-associated factor 5 [K09849]
  CARD11 (102987013): caspase recruitment domain-containing protein 11 [K07367]
  BCL2 (102987942): apoptosis regulator Bcl-2 isoform X1 [K02161]
  TNFRSF11A (102988430): tumor necrosis factor receptor superfamily member 11A [K05147]
  TICAM2 (102988467): TIR domain-containing adapter molecule 2 isoform X1 [K05409]
  ICAM1 (102988478): intercellular adhesion molecule 1 [K06490]
  PIAS4 (102988617): E3 SUMO-protein ligase PIAS4 isoform X1 [K16065; EC 2.3.2.27]
  CXCL12 (102990097): stromal cell-derived factor 1 [K10031]
  EDA (102990319): ectodysplasin-A isoform X1 [K05480]
  CD14 (102990526): monocyte differentiation antigen CD14 [K04391]
  BTK (102991038): tyrosine-protein kinase BTK [K07370; EC 2.7.10.2]
  CYLD (102991203): ubiquitin carboxyl-terminal hydrolase CYLD isoform X1 [K08601; EC 3.4.19.12]
  MAP3K14 (102991269): mitogen-activated protein kinase kinase kinase 14 [K04466; EC 2.7.11.25]
  TRIM25 (102991542): E3 ubiquitin/ISG15 ligase TRIM25 isoform X1 [K10652; EC 2.3.2.27]
  TNFAIP3 (102991611): tumor necrosis factor alpha-induced protein 3 isoform X1 [K11859; EC 3.4.19.12]
  CCL19 (102991717): C-C motif chemokine 19 [K05512]
  LCK (102992010): LOW QUALITY PROTEIN: tyrosine-protein kinase Lck [K05856; EC 2.7.10.2]
  CSNK2A2 (102992646): casein kinase II subunit alpha' [K03097; EC 2.7.11.1]
  PLCG1 (102992700): 1-phosphatidylinositol 4,5-bisphosphate phosphodiesterase gamma-1 isoform X1 [K01116; EC 3.1.4.11]
  LTBR (102992721): tumor necrosis factor receptor superfamily member 3 isoform X1 [K03159]
  BCL10 (102993070): B-cell lymphoma/leukemia 10 [K07368]
  LY96 (102993075): lymphocyte antigen 96 isoform X1 [K05400]
  SYK (102993186): tyrosine-protein kinase SYK [K05855; EC 2.7.10.2]
  TRAF6 (102993207): TNF receptor-associated factor 6 isoform X2 [K03175; EC 2.3.2.27]
  GADD45B (102993403): growth arrest and DNA damage-inducible protein GADD45 beta [K04402]
  IL1B (102994188): interleukin-1 beta [K04519]
  PLAU (102994257): urokinase-type plasminogen activator isoform X1 [K01348; EC 3.4.21.73]
  CARD10 (102995082): caspase recruitment domain-containing protein 10 [K20912]
  TAB3 (102995606): TGF-beta-activated kinase 1 and MAP3K7-binding protein 3 [K12793]
  MAP3K7 (102995727): mitogen-activated protein kinase kinase kinase 7 isoform X1 [K04427; EC 2.7.11.25]
  TRAF2 (102996185): TNF receptor-associated factor 2 isoform X1 [K03173; EC 2.3.2.27]
  102996261: LOW QUALITY PROTEIN: SUMO-conjugating enzyme UBC9-like [K10577]
  ZAP70 (102996375): tyrosine-protein kinase ZAP-70 isoform X1 [K07360; EC 2.7.10.2]
  102996463: C-C motif chemokine 4 [K12964]
  TAB2 (102996495): TGF-beta-activated kinase 1 and MAP3K7-binding protein 2 isoform X1 [K04404]
  EDAR (102996703): tumor necrosis factor receptor superfamily member EDAR [K05162]
  VCAM1 (102996805): vascular cell adhesion protein 1 [K06527]
  PARP1 (102996986): poly [ADP-ribose] polymerase 1 [K24070; EC 2.4.2.30]
  112062060: C-X-C motif chemokine 1/2/3 [K05505]
  IRAK1 (112062410): interleukin-1 receptor-associated kinase 1 [K04730; EC 2.7.11.1]
  TNFRSF13C (112065887): tumor necrosis factor receptor superfamily member 13C [K05151]
  114485485: NF-kappa-B essential modulator-like isoform X1 [K07210]

[Compounds on the reference map, across all species]
Calcium cation; Diacylglycerol; D-myo-Inositol 1,4,5-trisphosphate

[Related pathways]
  Proteasome; Calcium signaling pathway; Cytokine-cytokine receptor interaction; Ubiquitin mediated proteolysis; Apoptosis; Osteoclast differentiation; Toll-like receptor signaling pathway; RIG-I-like receptor signaling pathway; T cell receptor signaling pathway; B cell receptor signaling pathway
